MapMan bin: Protein homeostasis > ubiquitin-proteasome system > ubiquitin-fold protein conjugation > Cullin-based ubiquitylation complexes > SKP1-CUL1-FBX (SCF) E3 ubiquitin ligase complexes > scaffold component CUL1/CUL2
Species: Zea mays
Database: MapMan bin assignment (MapMan store resource 537)
Identifier: 19.2.2.8.1.1
Parent bin: Protein homeostasis > ubiquitin-proteasome system > ubiquitin-fold protein conjugation > Cullin-based ubiquitylation complexes > SKP1-CUL1-FBX (SCF) E3 ubiquitin ligase complexes

Genes assigned to this bin (2):
- LOC103641392 (cullin-1)
- LOC103635893 (cullin-1-like)
